Organism: [Enterobacter] lignolyticus SCF1. Proteins placed by automatic annotation (unreviewed entries).

Sub-pathway: GMP from XMP (L-Gln route)
Step 1 of 1: GMP synthase (glutamine-hydrolyzing) (EC 6.3.5.2). Genes: guaA (Entcl_1252, E3G8P1)
  XMP + L-glutamine + ATP + H2O = GMP + L-glutamate + AMP + diphosphate + 2 H(+) [RHEA:11680]

Pathway: GMP biosynthesis (purine metabolism) in [Enterobacter] lignolyticus SCF1.
